A KEGG organism pathway
Organism: Salinisphaera sp. LB1 (Prokaryotes > Bacteria > other Gammaproteobacteria > Salinisphaera)
Derived from the reference map by orthology, which does not show that the pathway is active here.

[Interactions and regulation (reference wiring, genes placed by orthology)]
* SALB1_3544 [iscS] activates SALB1_3441 [TST]/SALB1_1992 [TST].
* SALB1_3636 [moaX] binds SALB1_2196 [moeZR].
* SALB1_3636 [moaX] activates SALB1_3636 [moaX].
* SALB1_3544 [iscS] activates SALB1_2196 [moeZR].

[Genes]
* SALB1_3544: Cysteine desulfurase [K04487; EC 2.8.1.7]
* SALB1_3441: Thiosulfate sulfurtransferase, rhodanese [K01011; EC 2.8.1.1, 2.8.1.2]
* SALB1_1992: Thiosulfate sulfurtransferase, rhodanese [K01011; EC 2.8.1.1, 2.8.1.2]
* SALB1_3184: tRNA-specific 2-thiouridylase MnmA [K00566; EC 2.8.1.13]
* SALB1_3737: Molybdenum cofactor biosynthesis protein MoaA [K03639; EC 4.1.99.22]
* SALB1_1768: Molybdenum cofactor biosynthesis protein MoaA [K03639; EC 4.1.99.22]
* SALB1_3636: Molybdenum cofactor biosynthesis protein MoaE [K21142; EC 2.8.1.12]
* SALB1_2196: Sulfur carrier protein adenylyltransferase ThiF [K21147; EC 2.7.7.80, 2.7.7.-, 2.8.1.11, 2.8.1.-]
* SALB1_3637: Molybdenum cofactor biosynthesis protein MoaC [K03637; EC 4.6.1.17]
* SALB1_2277: Molybdenum cofactor biosynthesis protein MoaB [K03638; EC 2.7.7.75]

This pathway is Sulfur relay system - Salinisphaera sp. LB1.
KEGG pathway saln04122
Class: Genetic Information Processing > Folding, sorting and degradation

Ubiquitin and ubiquitin-like proteins (Ubls) are signalling messengers that control many cellular functions, such as cell proliferation, apoptosis, and DNA repair. It is suggested that Ub-protein modification evolved from prokaryotic sulfurtransfer systems. Molybdenum cofactor (Moco) and thiamin are sulfur-containing cofactors whose biosynthesis includes a key sulfur transfer step that uses unique sulfur carrier proteins, MoaD and ThiS. Ubiquitin, MoaD, and ThiS are all structurally related proteins whose C-termini are activated through adenylation by homologous E1-like enzymes. s2T biosynthesis may share similar chemistry with Moco and thiamin synthesis. In Saccharomyces cerevisiae, Urm1 and Uba4 function as part of a ubl protein conjugation system, though they have sequence homology to bacterial sulfur-transfer enzymes and the ability to function in sulfur transfer.
